Organism: Lotus japonicus
Source: MapMan bin assignment (MapMan store resource 543)

Large subunit delta (1):
lotjagi6g1v0173900

Large subunit beta (1):
lotjagi1g1v0090500

Medium subunit mu (1):
lotjagi1g1v0748800

Small subunit sigma (1):
lotjagi4g1v0117300

MapMan bin: Vesicle trafficking > multi-pathway trafficking regulation > clathrin coated vesicle (CCV) machinery > AP-3 cargo adaptor complex
Identifier: 22.5.1.4
Parent bin: Vesicle trafficking > multi-pathway trafficking regulation > clathrin coated vesicle (CCV) machinery
Child terms with annotated genes: Vesicle trafficking > multi-pathway trafficking regulation > clathrin coated vesicle (CCV) machinery > AP-3 cargo adaptor complex > large subunit delta (AP3D) (1); Vesicle trafficking > multi-pathway trafficking regulation > clathrin coated vesicle (CCV) machinery > AP-3 cargo adaptor complex > large subunit beta (AP3B) (1); Vesicle trafficking > multi-pathway trafficking regulation > clathrin coated vesicle (CCV) machinery > AP-3 cargo adaptor complex > medium subunit mu (AP3M) (1); Vesicle trafficking > multi-pathway trafficking regulation > clathrin coated vesicle (CCV) machinery > AP-3 cargo adaptor complex > small subunit sigma (AP3S) (1)
